LPS lipid A biosynthesis in Phyllobacterium phragmitis

Class: Bacterial outer membrane biogenesis. Proteins placed by automatic annotation (unreviewed entries).

Member: UDP-N-acetylglucosamine diphosphorylase (EC 2.7.7.23); glucosamine-1-phosphate N-acetyltransferase (EC 2.3.1.157). Genes: glmU (C5748_22100, A0A2S9ILH1)
  N-acetyl-alpha-D-glucosamine 1-phosphate + UTP + H(+) = UDP-N-acetyl-alpha-D-glucosamine + diphosphate [RHEA:13509]
  alpha-D-glucosamine 1-phosphate + acetyl-CoA = N-acetyl-alpha-D-glucosamine 1-phosphate + CoA + H(+) [RHEA:13725]
Member: UDP-3-O-(3-hydroxymyristoyl)glucosamine N-acyltransferase (EC 2.3.1.191). Genes: lpxD (C5748_17470, A0A2S9INZ9)
  a UDP-3-O-[(3R)-3-hydroxyacyl]-alpha-D-glucosamine + a (3R)-hydroxyacyl-[ACP] = a UDP-2-N,3-O-bis[(3R)-3-hydroxyacyl]-alpha-D-glucosamine + holo-[ACP] + H(+) [RHEA:53836]
